A KEGG organism pathway
Organism: Desulfovibrio mangrovi (Prokaryotes > Bacteria > Thermodesulfobacteriota > Desulfovibrio)
The steps and any description are KEGG's general ones. This genome's genes are matched to them by orthology.
Only part of this genome's gene assignments is listed here.

[Reaction sequence 1 (genes listed for only part of it)]
1) Pyruvate + Thiamin diphosphate => 2-(alpha-Hydroxyethyl)thiamine diphosphate. Reaction R00014.
2) 2-(alpha-Hydroxyethyl)thiamine diphosphate + Enzyme N6-(lipoyl)lysine => [Dihydrolipoyllysine-residue acetyltransferase] S-acetyldihydrolipoyllysine + Thiamin diphosphate. Reaction R03270.
3) [Dihydrolipoyllysine-residue acetyltransferase] S-acetyldihydrolipoyllysine <=> Acetyl-CoA + Enzyme N6-(dihydrolipoyl)lysine. Reaction R02569.
* Alternative to steps 1-3: Pyruvate => Acetyl-CoA. Pyruvate + CoA + NAD+ <=> Acetyl-CoA + CO2 + NADH + H+ (R00209, EC 1.2.1.104). Catalysed by dihydrolipoyl dehydrogenase: N1030_04060, lpdA (N1030_13515). Alternatively: 2 Reduced ferredoxin + Acetyl-CoA + CO2 + 2 H+ <=> 2 Oxidized ferredoxin + Pyruvate + CoA (R01196, EC 1.2.7.1, 1.2.7.11). Catalysed by 2-oxoglutarate/2-oxoacid ferredoxin oxidoreductase subunit alpha: N1030_03535, N1030_05945, N1030_12280; 2-oxoglutarate/2-oxoacid ferredoxin oxidoreductase subunit beta: N1030_03540, N1030_05940, N1030_12285; pyruvate-ferredoxin/flavodoxin oxidoreductase: nifJ (N1030_14595). Alternatively: Pyruvate + CoA + Oxidized flavodoxin <=> Acetyl-CoA + CO2 + Reduced flavodoxin (R10866, EC 1.2.8.1). Catalysed by pyruvate-ferredoxin/flavodoxin oxidoreductase: nifJ.
4) Enzyme N6-(dihydrolipoyl)lysine <=> Enzyme N6-(lipoyl)lysine. Enzyme N6-(dihydrolipoyl)lysine + NAD+ <=> Enzyme N6-(lipoyl)lysine + NADH + H+ (R07618, EC 1.8.1.4). Catalysed by dihydrolipoyl dehydrogenase: N1030_04060, lpdA.

[Reaction sequence 2]
1) Acetyl-CoA <=> Acetyl phosphate. Acetyl-CoA + Orthophosphate <=> CoA + Acetyl phosphate (R00230, EC 2.3.1.8). Catalysed by phosphate acetyltransferase: pta (N1030_14575).
2) Acetyl phosphate <=> Acetate. ATP + Acetate <=> ADP + Acetyl phosphate (R00315, EC 2.7.2.1). Catalysed by acetate kinase: N1030_14570.

[Further reactions]
* (S)-Malate <=> Pyruvate + CO2. (S)-Malate + NADP+ <=> Pyruvate + CO2 + NADPH + H+ (R00216, EC 1.1.1.40). Catalysed by malate dehydrogenase (oxaloacetate-decarboxylating)(NADP+): N1030_12795.
* Pyruvate <=> Phosphoenolpyruvate. ATP + Pyruvate + H2O <=> AMP + Phosphoenolpyruvate + Orthophosphate (R00199, EC 2.7.9.2). Catalysed by pyruvate, water dikinase: N1030_04590, N1030_10650, N1030_10765.
* Phosphoenolpyruvate => Pyruvate. ATP + Pyruvate <=> ADP + Phosphoenolpyruvate (R00200, EC 2.7.1.40). Catalysed by pyruvate kinase: pyk (N1030_00995), pyk (N1030_17080).
* Acetyl phosphate => Acetate. Acetyl phosphate + H2O <=> Acetate + Orthophosphate (R00317, EC 3.6.1.7). Catalysed by acylphosphatase: N1030_01900.
* Acetate <=> Acetyl-CoA. ATP + Acetate + CoA <=> ADP + Acetyl-CoA + Orthophosphate (R00229, EC 6.2.1.13). Catalysed by acetate---CoA ligase (ADP-forming): N1030_04140.
* Acetate <=> Acetyl adenylate. ATP + Acetate <=> Diphosphate + Acetyl adenylate (R00316, EC 6.2.1.1). Catalysed by acetyl-CoA synthetase: N1030_02080, acs (N1030_08365), acs (N1030_10710).
* Acetyl adenylate <=> Acetyl-CoA. Acetyl adenylate + CoA <=> AMP + Acetyl-CoA (R00236, EC 6.2.1.1). Catalysed by acetyl-CoA synthetase: N1030_02080, acs.
* Acetyl-CoA => (R)-2-Hydroxybutane-1,2,4-tricarboxylate. Acetyl-CoA + H2O + 2-Oxoglutarate <=> (R)-2-Hydroxybutane-1,2,4-tricarboxylate + CoA (R00271, EC 2.3.3.14). Catalysed by homocitrate synthase NifV: N1030_07215.
* Acetyl-CoA => (S)-Malate. (S)-Malate + CoA <=> Acetyl-CoA + H2O + Glyoxylate (R00472, EC 2.3.3.9). Catalysed by malate synthase: N1030_12965.
* Pyruvate => Oxaloacetate. ATP + Pyruvate + HCO3- <=> ADP + Orthophosphate + Oxaloacetate (R00344, EC 6.4.1.1). Catalysed by pyruvate carboxylase: N1030_04585.
* Acetyl-CoA => Malonyl-CoA. ATP + Acetyl-CoA + HCO3- <=> ADP + Orthophosphate + Malonyl-CoA (R00742, EC 6.4.1.2). Catalysed by acetyl-CoA carboxylase carboxyl transferase subunit alpha: N1030_02485.
* Acetyl-CoA => alpha-Isopropylmalate. alpha-Isopropylmalate + CoA <=> Acetyl-CoA + 3-Methyl-2-oxobutanoic acid + H2O (R01213, EC 2.3.3.13). Catalysed by 2-isopropylmalate synthase: cimA (N1030_05220), N1030_10920.
* (R)-Lactate => Pyruvate. (R)-Lactate + 2 Ferricytochrome c <=> Pyruvate + 2 Ferrocytochrome c + 2 H+ (R00197, EC 1.1.2.4). Catalysed by D-lactate dehydrogenase (cytochrome): N1030_09180.
* Phosphoenolpyruvate => Pyruvate. Nucleoside triphosphate + Pyruvate <=> NDP + Phosphoenolpyruvate (R02320, EC 2.7.1.40). Catalysed by pyruvate kinase: pyk.
* (S)-Malate <=> Fumarate. (S)-Malate <=> Fumarate + H2O (R01082, EC 4.2.1.2). Catalysed by fumarate hydratase subunit alpha: N1030_12785; fumarate hydratase subunit beta: N1030_12790; fumarate hydratase, class II: fumC (N1030_11290).
* Fumarate => Succinate. Quinone + Succinate <=> Hydroquinone + Fumarate (R02164, EC 1.3.5.1). Catalysed by succinate dehydrogenase flavoprotein subunit: N1030_12775; succinate dehydrogenase iron-sulfur subunit: N1030_12780.
* Acetaldehyde <=> Acetyl-CoA. Acetaldehyde + CoA + NAD+ <=> Acetyl-CoA + NADH + H+ (R00228, EC 1.2.1.10). Catalysed by acetaldehyde dehydrogenase (acetylating): N1030_14330.
* Ethanol <=> Acetaldehyde. Ethanol + NAD+ <=> Acetaldehyde + NADH + H+ (R00754, EC 1.1.1.1). Catalysed by alcohol dehydrogenase: N1030_03930.
* (R)-S-Lactoylglutathione => (R)-Lactate. (R)-S-Lactoylglutathione + H2O <=> Glutathione + (R)-Lactate (R01736, EC 3.1.2.6). Catalysed by hydroxyacylglutathione hydrolase: N1030_08325.

This pathway is Pyruvate metabolism - Desulfovibrio mangrovi.
KEGG pathway psyf00620
Class: Metabolism > Carbohydrate metabolism

[Modules complete in this genome]
* Phosphate acetyltransferase-acetate kinase pathway, acetyl-CoA => acetate (M00579)
* Pyruvate oxidation, pyruvate => acetyl-CoA (M00307)
